Pathway: Nucleotide excision repair - Metamycoplasma hyosynoviae
KEGG pathway mhyv03420
Organism: Metamycoplasma hyosynoviae (Prokaryotes > Bacteria > Mycoplasmatota > Metamycoplasma)
The steps and any description are KEGG's general ones. This genome's genes are matched to them by orthology.
Class: Genetic Information Processing > Replication and repair

[Genes]
  MHSN_00125: DNA ligase [K01972; EC 6.5.1.2]
  MHSN_00475: ATP-dependent DNA helicase [K03657; EC 5.6.2.4]
  MHSN_02850: excinuclease ABC subunit A [K03701]
  MHSN_00685: excinuclease ABC subunit B [K03702]
  MHSN_02310: excinuclease ABC subunit C [K03703]
